MapMan bin: Protein translocation > chloroplast > thylakoid membrane Sec1 translocation system > component SecE1
Species: Solanum tuberosum
Database: MapMan bin assignment (PLAZA 5.0)
Identifier: 23.1.5.3
Parent bin: Protein translocation > chloroplast > thylakoid membrane Sec1 translocation system

Genes assigned to this bin (1):
- LOC102606028 (preprotein translocase subunit SECE1)
